Organism: Thermogemmata fonticola. Proteins placed by automatic annotation (unreviewed entries).

Member: molybdopterin adenylyltransferase (EC 2.7.7.75). Genes: mog (H0921_04100, A0A7V8VCN4)
  molybdopterin + ATP + H(+) = adenylyl-molybdopterin + diphosphate [RHEA:31331]
Member: molybdopterin molybdotransferase (EC 2.10.1.1). Genes: H0921_03120 (A0A7V8VBU0), H0921_08565 (A0A7V8VE00)
  adenylyl-molybdopterin + molybdate = Mo-molybdopterin + AMP + H(+) [RHEA:35047]
Member: GTP 3',8-cyclase (EC 4.1.99.22). Genes: moaA (H0921_09195, A0A7V8VE18)
  GTP + AH2 + S-adenosyl-L-methionine = (8S)-3',8-cyclo-7,8-dihydroguanosine 5'-triphosphate + 5'-deoxyadenosine + L-methionine + A + H(+) [RHEA:49576]
Member: cyclic pyranopterin monophosphate synthase (EC 4.6.1.17). Genes: moaC (H0921_10490, A0A7V8VEJ0)
  (8S)-3',8-cyclo-7,8-dihydroguanosine 5'-triphosphate = cyclic pyranopterin phosphate + diphosphate [RHEA:49580]
Other members. Genes: H0921_09185 (A0A7V8VE85)

Pathway: molybdopterin biosynthesis (cofactor biosynthesis) in Thermogemmata fonticola.
